Organism: Danio rerio. Proteins placed by automatic annotation (unreviewed entries).

Sub-pathway: UMP from uridine
Step 1 of 1: uridine/cytidine kinase (EC 2.7.1.48). Genes: uckl1a (B0S7A4), uck2b (B2GQQ9)
  uridine + ATP = UMP + ADP + H(+) [RHEA:16825]
  cytidine + ATP = CMP + ADP + H(+) [RHEA:24674]
Step 1 of 1: uridine/cytidine kinase (EC 2.7.1.48). Genes: si:ch211-243j20.2 (E9QGS0), uckl1b (F1QWG3)
  cytidine + ATP = CMP + ADP + H(+) [RHEA:24674]
  uridine + ATP = UMP + ADP + H(+) [RHEA:16825]

Sub-pathway: uracil from uridine (phosphorylase route)
Step 1 of 1: uridine phosphorylase (EC 2.4.2.3); pyrimidine-nucleoside phosphorylase (EC 2.4.2.2). Genes: upp1 (Q5CZW2), upp2 (Q803D6)
  uridine + phosphate = alpha-D-ribose 1-phosphate + uracil [RHEA:24388]

Not placed at a step:
Other members. Genes: upp2 (A0A8N7UZZ3), upp1 (A0ACM8Q6U7)

Pathway: UMP biosynthesis via salvage pathway (pyrimidine metabolism) in Danio rerio.
